Phosphatidylethanolamine biosynthesis in Mucuna pruriens

Class: Phospholipid metabolism. Proteins placed by automatic annotation (unreviewed entries).

Sub-pathway: phosphatidylethanolamine from CDP-diacylglycerol
Step 1 of 2: CDP-diacylglycerol--serine O-phosphatidyltransferase (EC 2.7.8.8). Genes: PSS1 (CR513_48768, A0A371F0J9)
  a CDP-1,2-diacyl-sn-glycerol + L-serine = a 1,2-diacyl-sn-glycero-3-phospho-L-serine + CMP + H(+) [RHEA:16913]
Step 2 of 2: phosphatidylserine decarboxylase (EC 4.1.1.65). Genes: PSD2 (CR513_51596, A0A371ETN8), PSD1 (CR513_32890, A0A371G5N2)
  a 1,2-diacyl-sn-glycero-3-phospho-L-serine + H(+) = a 1,2-diacyl-sn-glycero-3-phosphoethanolamine + CO2 [RHEA:20828]

Sub-pathway: phosphatidylethanolamine from ethanolamine
Step 2 of 3: ethanolamine-phosphate cytidylyltransferase (EC 2.7.7.14). Genes: PECT1 (CR513_41436, A0A371FJ44), PECT1 (CR513_14676, A0A371HGL2)
  phosphoethanolamine + CTP + H(+) = CDP-ethanolamine + diphosphate [RHEA:24592]
